L484_007879 targets
Morus notabilis, PlantRegMap

Method: promoter motif matches that lie in conserved elements or pass the FunTFBS conservation filter

Targets with a functional binding site (FunTFBS) (122):
L484_016988, L484_013222, L484_018088, L484_016056, L484_005872, L484_004152, L484_017781, L484_021030, L484_005591, L484_013320, L484_013185, L484_017266, L484_008599, L484_019953, L484_006696, L484_009457, L484_024040, L484_019065, L484_009588, L484_019127, L484_019592, L484_011360, L484_008934, L484_028047, L484_025035,
L484_021904, L484_014355, L484_005504, L484_022636, L484_003671, L484_015121, L484_008749, L484_002884, L484_014504, L484_025498, L484_026889, L484_002052, L484_008929, L484_011296, L484_003356, L484_025172, L484_004702, L484_014995, L484_015334, L484_025286, L484_021269, L484_007267, L484_017234, L484_025884, L484_000782,
L484_010341, L484_011864, L484_025354, L484_000994, L484_005261, L484_027384, L484_001297, L484_009835, L484_004414, L484_009420, L484_020982, L484_007644, L484_016110, L484_011195, L484_024078, L484_015511, L484_010130, L484_017235, L484_022156, L484_010996, L484_013282, L484_009044, L484_004034, L484_011158, L484_018334,
L484_009743, L484_003020, L484_002450, hypothetical, L484_006781, L484_027324, L484_007261, L484_019785, L484_008323, L484_022578, L484_003246, L484_012363, L484_018273, L484_023227, L484_027608, L484_011424, L484_010846, L484_026124, L484_012097, L484_007761, L484_009887, L484_002195, L484_024994, L484_012405, L484_003067,
L484_005874, L484_018309, L484_008680, L484_010587, L484_015001, L484_005241, L484_002705, L484_027609, L484_005240, L484_008890, L484_020754, L484_024076, L484_008522, L484_012960, L484_025013, L484_005486, L484_021865, L484_014012, L484_003639, L484_001908, L484_027468, L484_022290

Targets with a motif in a conserved element (259):
L484_014543 L484_018295 L484_015393 L484_006321 L484_004831 L484_020914 L484_016360 L484_026568 L484_005381 L484_009669 L484_020708 L484_025296 L484_026308 L484_021489 L484_022837 L484_012895 L484_007074 L484_014437 L484_022049 L484_022841 L484_011888 L484_006490 L484_003064 L484_007187 L484_011742
L484_025863 L484_022210 L484_008828 L484_010333 L484_022839 L484_007017 L484_000820 L484_007003 L484_016921 L484_016460 L484_009923 L484_017645 L484_005933 L484_006946 L484_025466 L484_019866 L484_027977 L484_023301 L484_015308 Chalcone L484_011228 L484_013058 L484_003887 L484_026164 L484_010877
L484_003504 L484_014195 L484_016920 L484_025736 L484_007188 L484_005145 L484_013189 L484_018853 L484_003831 L484_013312 L484_018643 L484_026149 L484_021220 L484_022323 L484_025782 L484_009684 L484_022065 L484_025400 L484_000706 L484_014376 L484_014470 L484_024364 L484_014180 L484_017646 L484_022856
L484_007685 L484_007004 L484_002398 L484_013778 L484_016385 L484_019441 L484_011967 L484_009740 L484_012289 L484_016915 L484_008295 L484_007103 L484_020992 L484_025755 L484_024384 L484_024407 L484_012726 L484_008434 L484_025691 L484_027644 L484_017970 L484_024862 L484_016996 L484_012709 L484_011965
L484_007158 L484_001891 L484_016312 L484_026661 L484_020081 L484_018033 L484_020528 L484_027688 L484_018047 L484_006528 L484_024704 L484_002813 L484_015039 Flavin-containing L484_020151 L484_008065 L484_004112 L484_022088 L484_010608 L484_015449 L484_001892 L484_018034 L484_026213 L484_019278 L484_013854
L484_011736 L484_005927 L484_026464 L484_021209 L484_001113 L484_004848 L484_003235 L484_022788 L484_013449 L484_011966 L484_027430 L484_010613 L484_019321 L484_005210 L484_010530 L484_025829 L484_008377 L484_005666 L484_002896 L484_001120 L484_003193 L484_023281 L484_011544 L484_020016 L484_025360
L484_015956 L484_027189 L484_012561 L484_003687 L484_027648 L484_012656 L484_011436 L484_018150 L484_020813 L484_017725 L484_001997 L484_022002 L484_021786 Cytochrome L484_025643 L484_004209 L484_020609 L484_016237 L484_011227 L484_013521 L484_017842 L484_018989 L484_027559 L484_002774 L484_001578
L484_018275 L484_008068 L484_015933 L484_017647 L484_009657 L484_001481 L484_013586 L484_007201 L484_016720 L484_003770 L484_017093 L484_004599 L484_005235 L484_006131 L484_024891 L484_018644 L484_009858 L484_002954 L484_024878 L484_009438 L484_003893 L484_015665 L484_026274 L484_013373 L484_007309
L484_002404 L484_007149 L484_016346 L484_017876 L484_018844 L484_009174 L484_009637 L484_022656 L484_011275 L484_016986 L484_010235 L484_009437 L484_017233 L484_017174 L484_027523 L484_003247 L484_005785 L484_026429 L484_010569 Deoxyribodipyrimidine L484_025327 L484_015953 L484_027794 L484_003166 L484_018824
L484_015680 L484_016715 L484_018722 L484_018046 L484_004093 L484_011552 L484_003888 L484_016608 L484_021540 L484_022961 L484_018024 L484_025260 L484_021774 L484_006906 L484_017853 L484_024574 L484_015341 L484_020220 L484_015055 L484_020478 L484_011901 L484_025804 L484_011689 L484_023595 L484_027346
L484_011869 L484_014845 L484_003644 L484_023370 L484_014085 L484_015307 L484_000661 L484_010757 L484_020980
